5-phospho-alpha-D-ribose 1-diphosphate biosynthesis in Sulfurimonas paralvinellae

Class: Metabolic intermediate biosynthesis. Proteins placed by automatic annotation (unreviewed entries).

Sub-pathway: 5-phospho-alpha-D-ribose 1-diphosphate from D-ribose 5-phosphate (route I)
Step 1 of 1: ribose-phosphate diphosphokinase (EC 2.7.6.1). Genes: prs (FM071_07635, A0A7M1B8W7)
  D-ribose 5-phosphate + ATP = 5-phospho-alpha-D-ribose 1-diphosphate + AMP + H(+) [RHEA:15609]
